Pathway: Nitrotoluene degradation - Thermococcus barophilus
KEGG pathway tba00633
Organism: Thermococcus barophilus (Prokaryotes > Archaea > Methanobacteriota > Thermococcus)
Projected from a reference pathway through KEGG orthologs, so not all of it need apply to this organism.
Class: Metabolism > Xenobiotics biodegradation and metabolism

[Reactions]
2,4-Diamino-6-nitrotoluene <=> 2,4-Diamino-6-hydroxylaminotoluene (R08034, EC 1.2.7.1, 1.2.7.4). Catalysed by pyruvate ferredoxin oxidoreductase alpha subunit: TERMP_01555; pyruvate ferredoxin oxidoreductase beta subunit: TERMP_01554; pyruvate ferredoxin oxidoreductase delta subunit: TERMP_01556; 2-oxoisovalerate/pyruvate ferredoxin oxidoreductase gamma subunit: TERMP_01560; anaerobic carbon-monoxide dehydrogenase iron sulfur subunit: TERMP_01154, TERMP_02146; anaerobic carbon-monoxide dehydrogenase catalytic subunit: TERMP_01153.

[Compounds on the reference map, across all species]
4-Cresol; (S)-Methylmalonate semialdehyde; 2,4-Dinitrotoluene; 2,4-Diaminotoluene; Trinitrotoluene; 4-Hydroxylamino-2,6-dinitrotoluene; 2-Hydroxylamino-4,6-dinitrotoluene; 4-Amino-2,6-dinitrotoluene; 2-Amino-4,6-dinitrotoluene; 2,4-Diamino-6-nitrotoluene; 2,6-Diamino-4-nitrotoluene; 2-Amino-4-nitrotoluene; 2,4-Diamino-6-hydroxylaminotoluene; 2,4,6-Triaminotoluene; 2,4,6-Trihydroxytoluene; 2,4-Dihydroxylamino-6-nitrotoluene; 4-Amino-2-hydroxylamino-6-nitrotoluene; 4,4',6,6'-Tetranitro-2,2'-azoxytoluene; 2,4',6,6'-Tetranitro-2',4-azoxytoluene; 2,2',6,6'-Tetranitro-4,4'-azoxytoluene; 2-Amino-5-hydroxyl-4-hydroxylamino-6-nitrotoluene; 4-Acetamido-2-amino-6-nitrotoluene; 4-Methyl-5-nitrocatechol; 2-Hydroxy-5-methylquinone; 2,4,5-Trihydroxytoluene; cis,cis-2,4-Dihydroxy-5-methyl-6-oxo-2,4-hexadienoate; 4-Amino-2-nitrotoluene

[Related pathways]
Valine, leucine and isoleucine degradation
